Organism: Coniochaeta pulveracea. Proteins placed by automatic annotation (unreviewed entries).

Member: deoxyhypusine monooxygenase (EC 1.14.99.29). Genes: LIA1 (DL546_008162, A0A420YDV3)
  [eIF5A protein]-deoxyhypusine + AH2 + O2 = [eIF5A protein]-hypusine + A + H2O [RHEA:14101]

Pathway: eIF5A hypusination (protein modification) in Coniochaeta pulveracea.
